# Tryptophan metabolism - Companilactobacillus futsaii
KEGG pathway lft00380
Organism: Companilactobacillus futsaii (Prokaryotes > Bacteria > Bacilli > Companilactobacillus)
The steps and any description are KEGG's general ones. This genome's genes are matched to them by orthology.
Class: Metabolism > Amino acid metabolism

## Reactions
- 2-Oxoadipate => Glutaryl-CoA. 2-Oxoadipate + CoA + NAD+ <=> Glutaryl-CoA + CO2 + NADH + H+ (R01933, EC 1.2.1.-). Catalysed by dihydrolipoyl dehydrogenase: lpdA (FG051_07400).
- Acetoacetyl-CoA => Acetyl-CoA. 2 Acetyl-CoA <=> CoA + Acetoacetyl-CoA (R00238, EC 2.3.1.9). Catalysed by acetyl-CoA C-acetyltransferase: FG051_02950.
